UDP-alpha-D-glucuronate biosynthesis in Megamonas hypermegale

Class: Nucleotide-sugar biosynthesis. Proteins placed by automatic annotation (unreviewed entries).

Sub-pathway: UDP-alpha-D-glucuronate from UDP-alpha-D-glucose
Step 1 of 1: UDP-glucose 6-dehydrogenase (EC 1.1.1.22). Genes: tuaD (SAMEA4364220_00081, A0A239T9Q8)
  UDP-alpha-D-glucose + 2 NAD(+) + H2O = UDP-alpha-D-glucuronate + 2 NADH + 3 H(+) [RHEA:23596]
